A KEGG organism pathway
Organism: Parazoarcus communis (Prokaryotes > Bacteria > Betaproteobacteria > Parazoarcus)
Projected from a reference pathway through KEGG orthologs, so not all of it need apply to this organism.

[Genes]
CEW83_11375: hypothetical protein [K01779; EC 5.1.1.13]

The pathway described above: Nonribosomal peptide structures - Parazoarcus communis
KEGG pathway acom01054
Class: Metabolism > Metabolism of terpenoids and polyketides
